Carbon fixation pathways in prokaryotes - Staphylococcus pasteuri
KEGG pathway spas00720
Organism: Staphylococcus pasteuri (Prokaryotes > Bacteria > Bacilli > Staphylococcus)
The steps and any description are KEGG's general ones. This genome's genes are matched to them by orthology.
Class: Metabolism > Energy metabolism

Phosphate acetyltransferase-acetate kinase pathway, acetyl-CoA => acetate (module M00579, complete in this genome)
1. Acetyl-CoA <=> Acetyl phosphate. Acetyl-CoA + Orthophosphate <=> CoA + Acetyl phosphate (R00230, EC 2.3.1.8). Catalysed by phosphate acetyltransferase: STP1_1674.
2. Acetyl phosphate <=> Acetate. ATP + Acetate <=> ADP + Acetyl phosphate (R00315, EC 2.7.2.1). Catalysed by acetate kinase: STP1_0270.

Reductive citrate cycle (Arnon-Buchanan cycle) (module M00173, partly present)
1. Acetyl-CoA => Pyruvate. 2 Reduced ferredoxin + Acetyl-CoA + CO2 + 2 H+ <=> 2 Oxidized ferredoxin + Pyruvate + CoA (R01196, EC 1.2.7.11). Catalysed by 2-oxoglutarate/2-oxoacid ferredoxin oxidoreductase subunit alpha: STP1_2319; 2-oxoglutarate/2-oxoacid ferredoxin oxidoreductase subunit beta: STP1_2320.
2. Pyruvate => Phosphoenolpyruvate. ATP + Pyruvate + Orthophosphate <=> AMP + Phosphoenolpyruvate + Diphosphate (R00206, EC 2.7.9.1). Catalysed by pyruvate, orthophosphate dikinase: STP1_1116.
3. Phosphoenolpyruvate => Oxaloacetate. Reaction R00345. No gene is listed for this step.
- Alternative to steps 2-3: Pyruvate => Oxaloacetate. ATP + Pyruvate + HCO3- <=> ADP + Orthophosphate + Oxaloacetate (R00344, EC 6.4.1.1). Catalysed by pyruvate carboxylase: STP1_2172.
4. Oxaloacetate => (S)-Malate. (S)-Malate + NAD+ <=> Oxaloacetate + NADH + H+ (R00342, EC 1.1.1.37). Catalysed by malate dehydrogenase: STP1_1779.
5. (S)-Malate <=> Fumarate. (S)-Malate <=> Fumarate + H2O (R01082, EC 4.2.1.2). Catalysed by fumarate hydratase, class II: STP1_0372.
6. Fumarate <=> Succinate. Quinone + Succinate <=> Hydroquinone + Fumarate (R02164, EC 1.3.5.1). Catalysed by succinate dehydrogenase flavoprotein subunit: STP1_2198; succinate dehydrogenase iron-sulfur subunit: STP1_2199; succinate dehydrogenase cytochrome b subunit: STP1_2197.
7. Succinate => Succinyl-CoA. ATP + Succinate + CoA <=> ADP + Orthophosphate + Succinyl-CoA (R00405, EC 6.2.1.5). Catalysed by succinyl-CoA synthetase alpha subunit: STP1_2278; succinyl-CoA synthetase beta subunit: STP1_2277.
8. Succinyl-CoA => 2-Oxoglutarate. 2 Reduced ferredoxin + Succinyl-CoA + CO2 + 2 H+ <=> 2 Oxidized ferredoxin + 2-Oxoglutarate + CoA (R01197, EC 1.2.7.11, 1.2.7.3). Catalysed by 2-oxoglutarate/2-oxoacid ferredoxin oxidoreductase subunit alpha: STP1_2319; 2-oxoglutarate/2-oxoacid ferredoxin oxidoreductase subunit beta: STP1_2320.
9. 2-Oxoglutarate => Isocitrate. Isocitrate + NADP+ <=> 2-Oxoglutarate + CO2 + NADPH + H+ (R00267, EC 1.1.1.42). Catalysed by isocitrate dehydrogenase: STP1_0254.
10. Isocitrate => cis-Aconitate. Isocitrate <=> cis-Aconitate + H2O (R01900, EC 4.2.1.3). Catalysed by aconitate hydratase: STP1_2380.
11. cis-Aconitate => Citrate. Citrate <=> cis-Aconitate + H2O (R01325, EC 4.2.1.3). Catalysed by aconitate hydratase: STP1_2380.
12. Citrate => (3S)-Citryl-CoA. Reaction R01322. No gene is listed for this step.
13. (3S)-Citryl-CoA => Oxaloacetate + Acetyl-CoA. Reaction R00354. No gene is listed for this step.

Further reactions
- Acetyl-CoA => Malonyl-CoA. ATP + Acetyl-CoA + HCO3- <=> ADP + Orthophosphate + Malonyl-CoA (R00742, EC 6.4.1.2). Catalysed by acetyl-CoA carboxylase, biotin carboxylase subunit: STP1_0102, STP1_0178; acetyl-CoA carboxylase carboxyl transferase subunit alpha: STP1_0259; acetyl-CoA carboxylase carboxyl transferase subunit beta: STP1_0260; acetyl-CoA carboxylase biotin carboxyl carrier protein: STP1_0103, STP1_0179.
- Acetoacetyl-CoA => Acetyl-CoA. 2 Acetyl-CoA <=> CoA + Acetoacetyl-CoA (R00238, EC 2.3.1.9). Catalysed by acetyl-CoA C-acetyltransferase: STP1_1451.
- Formate + Tetrahydrofolate => 10-Formyltetrahydrofolate. Tetrahydrofolate + Formate + ATP <=> ADP + Orthophosphate + 10-Formyltetrahydrofolate (R00943, EC 6.3.4.3). Catalysed by formate--tetrahydrofolate ligase: STP1_0295.
- 10-Formyltetrahydrofolate => 5,10-Methenyltetrahydrofolate. 5,10-Methenyltetrahydrofolate + H2O <=> 10-Formyltetrahydrofolate + H+ (R01655, EC 3.5.4.9). Catalysed by methylenetetrahydrofolate dehydrogenase (NADP+) / methenyltetrahydrofolate cyclohydrolase: STP1_2122.
- 5,10-Methenyltetrahydrofolate => 5,10-Methylenetetrahydrofolate. 5,10-Methylenetetrahydrofolate + NADP+ <=> 5,10-Methenyltetrahydrofolate + NADPH (R01220, EC 1.5.1.5). Catalysed by methylenetetrahydrofolate dehydrogenase (NADP+) / methenyltetrahydrofolate cyclohydrolase: STP1_2122.
- Acetate => Acetyl-CoA. ATP + Acetate + CoA <=> AMP + Diphosphate + Acetyl-CoA (R00235, EC 6.2.1.1). Catalysed by acetyl-CoA synthetase: STP1_0296, STP1_1117.

Modules complete in this genome
- Phosphate acetyltransferase-acetate kinase pathway, acetyl-CoA => acetate (M00579)
